Mureine biosynthesis in Gulosibacter molinativorax ON4

Genome GCF_003010915.2 (Actinomycetota); 11 of 11 orthologous groups present.

- MurA, UDP-N-acetylglucosamine enolpyruvyl transferase (COG0766; EC 2.5.1.7): GMOLON4_RS08665 (WP_026936754.1, 456 aa)
  phosphoenolpyruvate + UDP-N-acetyl-alpha-D-glucosamine = UDP-N-acetyl-3-O-(1-carboxyvinyl)-alpha-D-glucosamine + phosphate
- MurB, UDP-N-acetylmuramate dehydrogenase (COG0812; 1.3.1.98): GMOLON4_RS13880 (WP_026937509.1, 348 aa)
  UDP-N-acetyl-alpha-D-muramate + NADP(+) = UDP-N-acetyl-3-O-(1-carboxyvinyl)-alpha-D-glucosamine + NADPH + H(+)
- MurC, UDP-N-acetylmuramate-alanine ligase (COG0773; EC 6.3.2.8): GMOLON4_RS02930 (WP_026936040.1, 469 aa)
  UDP-N-acetyl-alpha-D-muramate + L-alanine + ATP = UDP-N-acetyl-alpha-D-muramoyl-L-alanine + ADP + phosphate + H(+)
- MurD, UDP-N-acetylmuramoylalanine-D-glutamate ligase (COG0771; EC 6.3.2.9): GMOLON4_RS02915 (WP_026936042.1, 502 aa)
  UDP-N-acetyl-alpha-D-muramoyl-L-alanine + D-glutamate + ATP = UDP-N-acetyl-alpha-D-muramoyl-L-alanyl-D-glutamate + ADP + phosphate + H(+)
- MurE, UDP-N-acetylmuramyl tripeptide synthase (COG0769; EC 6.3.2.13): GMOLON4_RS02900 (WP_026936045.1, 351 aa), GMOLON4_RS08090 (WP_035733133.1, 514 aa), GMOLON4_RS11510 (WP_051266750.1, 511 aa)
  UDP-N-acetyl-alpha-D-muramoyl-L-alanyl-D-glutamate + meso-2,6-diaminopimelate + ATP = UDP-N-acetyl-alpha-D-muramoyl-L-alanyl-gamma-D-glutamyl-meso-2,6-diaminopimelate + ADP + phosphate + H(+)
- MurF, UDP-N-acetylmuramyl pentapeptide synthase (COG0770; EC 6.3.2.10): GMOLON4_RS02905 (WP_026936044.1, 472 aa)
  UDP-N-acetyl-alpha-D-muramoyl-L-alanyl-gamma-D-glutamyl-L-lysine + D-alanyl-D-alanine + ATP = UDP-N-acetyl-alpha-D-muramoyl-L-alanyl-gamma-D-glutamyl-L-lysyl-D-alanyl-D-alanine + ADP + phosphate + H(+)
- Rfe, UDP-N-acetylmuramyl pentapeptide phosphotransferase/UDP-N-acetylglucosamine-1-phosphate transferase (COG0472; EC 2.7.8.13): GMOLON4_RS02910 (WP_026936043.1, 369 aa), GMOLON4_RS05605 (WP_051265800.1, 423 aa)
  UDP-N-acetyl-alpha-D-muramoyl-L-alanyl-gamma-D-glutamyl-L-lysyl-D-alanyl-D-alanine + di-trans,octa-cis-undecaprenyl phosphate = Mur2Ac(oyl-L-Ala-gamma-D-Glu-L-Lys-D-Ala-D-Ala)-di-trans,octa-cis-undecaprenyl diphosphate + UMP
- MurG, UDP-N-acetylglucosamine:LPS N-acetylglucosamine transferase (COG0707; EC 2.4.1.227): GMOLON4_RS02925 (WP_026936041.1, 360 aa)
  Mur2Ac(oyl-L-Ala-gamma-D-Glu-L-Lys-D-Ala-D-Ala)-di-trans,octa-cis-undecaprenyl diphosphate + UDP-N-acetyl-alpha-D-glucosamine = beta-D-GlcNAc-(1->4)-Mur2Ac(oyl-L-Ala-gamma-D-Glu-L-Lys-D-Ala-D-Ala)-di-trans,octa-cis-undecaprenyl diphosphate + UDP + H(+)
- MurI, Glutamate racemase (COG0796; EC 5.1.1.3): GMOLON4_RS06080 (WP_026937695.1, 273 aa)
  L-glutamate = D-glutamate
- DdlA, D-alanine-D-alanine ligase (COG1181; EC 6.3.2.4): GMOLON4_RS08650 (WP_026936751.1, 373 aa), GMOLON4_RS12060 (WP_026937076.1, 331 aa)
  2 D-alanine + ATP = D-alanyl-D-alanine + ADP + phosphate + H(+)
- Alr, Alanine racemase (COG0787; EC 5.1.1.1): GMOLON4_RS04230 (WP_026935807.1, 567 aa), GMOLON4_RS15260 (WP_051266085.1, 379 aa), GMOLON4_RS15360 (WP_051266059.1, 620 aa)
  L-alanine = D-alanine
